One subsystem of KBase model GCF_000968055.1, a genome-scale metabolic model of Alteracholeplasma palmae J233: 4 reactions and 8 genes.
The model file names no subsystems; reactions are grouped by the subsystem or pathway that their identifiers have in BiGG, VMH, KEGG or MetaCyc, so a group may be only a fragment of its pathway.

reaction | equation | compartment | EC | gene rule | PMID
Cadmium-translocating P-type ATPase | H2O [cytosol] + ATP [cytosol] + Cd2+ [cytosol] => ADP [cytosol] + Phosphate [cytosol] + H+ [cytosol] + Cd2+ [extracellular space] | several | 3.6.3.3, 3.6.3.46, 3.A.3.-.- | BN854_RS04495 and BN854_RS05270 and BN854_RS05150 and BN854_RS03230 | -
phosphate-transporting ATPase | H2O [cytosol] + ATP [cytosol] + Phosphate [extracellular space] <=> ADP [cytosol] + 2 Phosphate [cytosol] + H+ [cytosol] | several | 3.6.3.27, 3.A.1.7.-, 7.3.2.1 | BN854_RS00855 and BN854_RS00860 and BN854_RS00865 and BN854_RS00870 | -
ATP phosphohydrolase (ferric-ion-transporting) | H2O [cytosol] + ATP [cytosol] + fe3 [extracellular space] => ADP [cytosol] + Phosphate [cytosol] + H+ [cytosol] + fe3 [cytosol] | several | 3.6.3.30, 7.2.2.e | - | -
Mercury (Hg+2) ABC transporter | H2O [cytosol] + ATP [cytosol] + Hg2+ [cytosol] => ADP [cytosol] + Phosphate [cytosol] + H+ [cytosol] + Hg2+ [extracellular space] | several | - | BN854_RS04495 and BN854_RS05270 and BN854_RS05150 and BN854_RS03230 | -

Genes: BN854_RS04495, BN854_RS05270, BN854_RS05150, BN854_RS03230, BN854_RS00855, BN854_RS00860, BN854_RS00865, BN854_RS00870

Subsystem: Inorganic Ion Transport and Metabolism